External stimuli response > pathogen > defense mechanisms > WRKY33-dependent plant immunity > WRKY33-activating protein (SIB)
Zea mays, MapMan bin assignment (MapMan store resource 537)

Identifier: 26.9.3.3.2
Parent bin: External stimuli response > pathogen > defense mechanisms > WRKY33-dependent plant immunity

Genes assigned to this bin (5):
LOC100283012 Zm00001d028941 LOC100283880 LOC100284142 Zm00001d047591
